Disease: CASGID syndrome
Species: Mus musculus
Database: Rat Genome Database disease ontology annotations
Description: A syndrome characterized by an elevated glutamate to glutamine ratio and impaired intellectual development with the variable features of infantile cataract, skin abnormalities, seizures, and progressive spastic quadriplegia that has material basis in heterozygous mutation in the GLS gene, which encodes glutaminase, on chromosome 2q32.
Identifier: DOID:0061156
Synonyms: CASGID; infantile cataract, skin abnormalities, glutamate excess, and impaired intellectual development
Parent terms: is a autosomal dominant disease; is a intellectual disability; is a syndrome; is a cataract; is a Skin Abnormalities; is a amino acid metabolic disorder
Evidence codes: ISO sequence orthology

Genes annotated directly (1):
- Gls (glutaminase): ISO from OMIM; ISO from ClinVar PMID:25741868
